Organism: Streptomyces griseus sub griseus NBRC 13350, genome GCF_000010605.1 (Actinomycetota); 12 of 12 orthologous groups of one pathway present.

- ArgA, N-acetylglutamate synthase (COG1246; EC 2.3.1.1): SGR_RS06795 (WP_003965431.1, 198 aa), SGR_RS20430 (WP_003968296.1, 189 aa), SGR_RS25765 (WP_042498782.1, 162 aa), SGR_RS31280 (WP_030704302.1, 473 aa)
- ArgJ, Glutamate N-acetyltransferase (ornithine transacetylase) (COG1364; EC 2.3.1.1;EC 2.3.1.35): SGR_RS29745 (WP_003970268.1, 384 aa)
- ArgB, N-acetylglutamate kinase (COG0548; EC 2.7.2.8): SGR_RS17235 (WP_012379928.1, 274 aa), SGR_RS29750 (WP_003970269.1, 312 aa)
- ArgC, N-acetyl-gamma-glutamylphosphate reductase (COG0002; EC 1.2.1.38): SGR_RS17230 (WP_012379927.1, 351 aa), SGR_RS29740 (WP_012381640.1, 342 aa)
- ArgD, Acetylornithine aminotransferase (COG0160; EC 2.6.1.11): SGR_RS06010 (WP_003965141.1, 427 aa), SGR_RS08420 (WP_012378734.1, 464 aa), SGR_RS08970 (WP_012378805.1, 446 aa), SGR_RS16740 (WP_012379852.1, 460 aa), SGR_RS28100 (WP_003969938.1, 420 aa)
- ArgD, Acetylornithine aminotransferase (COG4992; EC 2.6.1.11;EC 2.6.1.17): SGR_RS04645 (WP_042495631.1, 465 aa), SGR_RS11265 (WP_003966399.1, 482 aa), SGR_RS13340 (WP_042496334.1, 401 aa), SGR_RS29755 (WP_003970271.1, 400 aa), SGR_RS31860 (WP_012381895.1, 532 aa)
- ArgE, Acetylornithine deacetylase (COG0624; EC 3.5.1.16): SGR_RS05620 (WP_012378338.1, 447 aa), SGR_RS11525 (WP_003966450.1, 464 aa), SGR_RS11750 (WP_003966497.1, 359 aa), SGR_RS22175 (WP_012380625.1, 428 aa), SGR_RS25920 (WP_012381151.1, 435 aa), SGR_RS29075 (WP_003970135.1, 443 aa), SGR_RS32645 (WP_012382011.1, 454 aa)
- CarA, Carbamoylphosphate synthase small subunit (COG0505; EC 6.3.5.5): SGR_RS30220 (WP_003970363.1, 379 aa)
- CarB, Carbamoylphosphate synthase large subunit (COG0458; EC 6.3.5.5): SGR_RS30225 (WP_003970364.1, 1102 aa)
- ArgF, Ornithine carbamoyltransferase (COG0078; EC 2.1.3.3): SGR_RS07690 (WP_003965622.1, 334 aa)
- ArgG, Argininosuccinate synthase (COG0137; EC 6.3.4.5): SGR_RS18160 (WP_003967853.1, 482 aa), SGR_RS29770 (WP_003970274.1, 397 aa)
- ArgH, Argininosuccinate lyase (COG0165; EC 4.3.2.1): SGR_RS29775 (WP_003970275.1, 475 aa)

Pathway or system: Arginine biosynthesis.
